(S)-allantoin degradation in Aspergillus leporis

Class: Nitrogen metabolism. Proteins placed by automatic annotation (unreviewed entries).

Sub-pathway: allantoate from (S)-allantoin
Step 1 of 1: allantoinase (EC 3.5.2.5). Genes: BDV29DRAFT_108761 (A0A5N5X7X6)
  (S)-allantoin + H2O = allantoate + H(+) [RHEA:17029]
